Ligand: PVR
Organism: Sus scrofa

Receptors in cell-cell communication lists:
CD226: listed by ConnectomeDB2025; inferred from the human pair; PMID 15034010, 15607800, 24658051
CD96: listed by ConnectomeDB2025; inferred from the human pair; PMID 15034010, 17971293, 24658051
NECTIN3: listed by ConnectomeDB2025; inferred from the human pair; PMID 12011057
TIGIT: listed by ConnectomeDB2025; inferred from the human pair; PMID 19815499, 24658051